Organism: Panicum hallii
Source: MapMan bin assignment (PLAZA 5.0)

Channel (2):
Pahal.2G422000, Pahal.9G516500

Receptor GTPase (5):
Pahal.3G055200, Pahal.3G120700, Pahal.5G265700, Pahal.9G020400, Pahal.9G394800

Receptor GTPase (1):
Pahal.9G536700

Preprotein receptor (1):
Pahal.9G120400

Regulatory factor (1):
Pahal.4G064800

Regulatory kinase (1):
Pahal.4G072100

MapMan bin: Protein translocation > chloroplast > outer envelope TOC translocation system
Identifier: 23.1.2
Parent bin: Protein translocation > chloroplast
Child terms with annotated genes: Protein translocation > chloroplast > outer envelope TOC translocation system > translocation channel (Toc75-III) (2); Protein translocation > chloroplast > outer envelope TOC translocation system > receptor GTPase (Toc90/120/132/159) (5); Protein translocation > chloroplast > outer envelope TOC translocation system > receptor GTPase (Toc33/Toc34) (1); Protein translocation > chloroplast > outer envelope TOC translocation system > preprotein receptor (Toc64-III) (1); Protein translocation > chloroplast > outer envelope TOC translocation system > regulatory factor (Toc12) (1); Protein translocation > chloroplast > outer envelope TOC translocation system > regulatory kinase (KOG1) (1)
